Abscisic acid (ABA) mediated signaling

Organism: Musa acuminata
Source: Plant Reactome R-MAC-3899351; GO: abscisic acid-activated signaling pathway (GO:0009738)

Inferred computationally, by protein orthology, from the curated rice pathway; names of forms and residue numbers follow that pathway's proteins.

Part of: ABA biosynthesis and mediated signaling; Response to Drought; HSFA7/ HSFA6B-regulatory network-induced by drought and ABA.; Response to salinity

Steps (the source gives no order; links and order are inferred where one step's product is used by another):

(1) SnRK2 + ATP => phospho-SnRK2 + ADP
Reaction: ATP + Homologues of SnRK2-like => ADP + Homologues of phospho-SnRK2 like
Compartment: cytosol
Catalyst: Homologues of SnRK2-like, protein kinase activity
Where:
  Homologues of SnRK2-like = any of Ma04_g34740, Ma04_g29720, Ma02_g15230
  Homologues of phospho-SnRK2 like = any of phospho-Ma04_g34740, phospho-Ma04_g29720, phospho-Ma02_g15230
  phospho-Ma04_g34740: with phosphorylated residue
  phospho-Ma04_g29720: with phosphorylated residue
  phospho-Ma02_g15230: with phosphorylated residue
Next: step 2

(2) SLAC1-like + ATP => phospho-SLAC1-like + ATP
Reaction: ATP [cytosol] + Homologues of SLAC1-like [plasma membrane] => ADP [cytosol] + Homologues of phospho-SLAC1-like [plasma membrane]
Catalyst: Homologues of phospho-SnRK2 like [cytosol], protein kinase activity
Inhibitors (-): Homologues of PP2C-like [cytosol]
Where:
  Homologues of SLAC1-like = any of Ma05_g22590, Ma11_g19950, Ma11_g02970, Ma08_g11810
  Homologues of phospho-SLAC1-like = any of phospho-Ma05_g22590, phospho-Ma11_g19950, phospho-Ma11_g02970, phospho-Ma08_g11810
  phospho-Ma05_g22590: with phosphorylated residue
  phospho-Ma11_g19950: with phosphorylated residue
  phospho-Ma11_g02970: with phosphorylated residue
  phospho-Ma08_g11810: with phosphorylated residue
  Homologues of PP2C-like = any of Ma06_g16710, Ma03_g18730

(3) PP2C and SAPK8 form an PP2C:SAPK8 complex
Reaction: Homologues of PP2C-like + Homologues of SnRK2-like => PP2C:SnRK2 heterodimer
Compartment: cytosol
Where:
  PP2C:SnRK2 heterodimer = complex of Homologues of PP2C-like, Homologues of SnRK2-like

(4) KAT1-like + ATP -> phospho-KAT1-like + ADP
Reaction: Homologues of KAT1 like [plasma membrane] + ATP [cytosol] => ADP [cytosol] + Homologues of phospho KAT1 like [plasma membrane]
Where:
  Homologues of KAT1 like = any of Ma06_g07260, Ma07_g09180, Ma10_g27850
  Homologues of phospho KAT1 like = any of phospho-Ma06_g07260, phospho-Ma07_g09180, phospho-Ma10_g27850
  phospho-Ma06_g07260: with phosphorylated residue
  phospho-Ma07_g09180: with phosphorylated residue
  phospho-Ma10_g27850: with phosphorylated residue

Participating genes (12): Ma02_g15230, Ma03_g18730, Ma04_g29720, Ma04_g34740, Ma05_g22590, Ma06_g07260, Ma06_g16710, Ma07_g09180, Ma08_g11810, Ma10_g27850, Ma11_g02970, Ma11_g19950